Siroheme biosynthesis in Nocardioides scoriae

Class: Porphyrin-containing compound metabolism. Proteins placed by automatic annotation (unreviewed entries).

Sub-pathway: sirohydrochlorin from precorrin-2
Step 1 of 1: precorrin-2 dehydrogenase (EC 1.3.1.76). Genes: SAMN04488570_0840 (A0A1H1ND02)
  precorrin-2 + NAD(+) = sirohydrochlorin + NADH + 2 H(+) [RHEA:15613]
